Organism: Hydrogenobacter hydrogenophilus. Proteins placed by automatic annotation (unreviewed entries).

Sub-pathway: isocitrate from oxaloacetate
Step 2 of 2: aconitate hydratase (EC 4.2.1.3). Genes: SAMN06265353_0824 (A0A285NXI1)
  citrate = D-threo-isocitrate [RHEA:10336]

Sub-pathway: succinate from succinyl-CoA (ligase route)
Step 1 of 1: succinate--CoA ligase (ADP-forming) (EC 6.2.1.5); succinate--CoA ligase (GDP-forming) (EC 6.2.1.4). Genes: sucC (SAMN06265353_0381, A0A285NR69), sucD (SAMN06265353_0380, A0A285NSR6)
  succinate + ATP + CoA = succinyl-CoA + ADP + phosphate [RHEA:17661]
  GTP + succinate + CoA = succinyl-CoA + GDP + phosphate [RHEA:22120]

Not placed at a step:
Other members. Genes: SAMN06265353_0316 (A0A285NVR0)

Pathway: tricarboxylic acid cycle (carbohydrate metabolism) in Hydrogenobacter hydrogenophilus.
